Pathway: Teichoic acid biosynthesis - Streptosporangium roseum
KEGG pathway sro00552
Organism: Streptosporangium roseum (Prokaryotes > Bacteria > Actinomycetota > Streptosporangium)
Derived from the reference map by orthology, which does not show that the pathway is active here.
Class: Metabolism > Glycan biosynthesis and metabolism

Teichoic acids (TAs) are a class of cell surface glycopolymers found in the cell wall of Gram-positive bacteria. They are anionic polymers consisting of glycerol phosphate (GroP) or ribitol phosphate (RboP) repeat units linked by phosphodiester bonds. There are two types of teichoic acids: wall teichoic acid (WTA), which is attached to peptidoglycan by a disaccharide linkage unit, and lipoteichoic acid (LTA), which is attached to the plasma membrane by the Glc-DAG anchor. The repat units of both WTA and LTA may further be modified by glycosyl residues and/or D-alanine esters, generating structural variations.

Reactions
di-trans,poly-cis-Undecaprenyl diphosphate => di-trans,poly-cis-Undecaprenyl phosphate. di-trans,poly-cis-Undecaprenyl diphosphate + H2O <=> di-trans,poly-cis-Undecaprenyl phosphate + Orthophosphate (R05627, EC 3.6.1.27). Catalysed by undecaprenyl-diphosphatase: Sros_0789.
UDP-N-acetyl-D-glucosamine + di-trans,poly-cis-Undecaprenyl phosphate => N-Acetyl-alpha-D-glucosaminyl-diphospho-ditrans,octacis-undecaprenol. UDP-N-acetyl-D-glucosamine + di-trans,poly-cis-Undecaprenyl phosphate <=> N-Acetyl-alpha-D-glucosaminyl-diphospho-ditrans,octacis-undecaprenol + UMP (R12859, EC 2.7.8.33). Catalysed by UDP-GlcNAc:undecaprenyl-phosphate/decaprenyl-phosphate GlcNAc-1-phosphate transferase: Sros_1662, Sros_6508.
CDP-glycerol + 4-O-[(2R)-1-Glycerophospho]-N-acetyl-beta-D-mannosaminyl-(1->4)-N-acetyl-alpha-D-glucosaminyl-diphospho-ditrans,octacis-undecaprenol => PolyGroP-WTA. n CDP-glycerol + 4-O-[(2R)-1-Glycerophospho]-N-acetyl-beta-D-mannosaminyl-(1->4)-N-acetyl-alpha-D-glucosaminyl-diphospho-ditrans,octacis-undecaprenol <=> n CMP + PolyGroP-WTA (R12861, EC 2.7.8.12). Catalysed by CDP-glycerol glycerophosphotransferase: Sros_1203, Sros_1205, Sros_1210, Sros_8378.
(GlcNAc)1 (Gro)2 (ManNAc)1 (Rib-ol)1 (*)1 (P)3 (PP-Und)1 + UDP-N-acetyl-D-glucosamine => beta-O-GlcNAcylated WTA. n UDP-N-acetyl-D-glucosamine + G13173 <=> n UDP + beta-O-GlcNAcylated WTA (R12872, EC 2.4.1.355). Catalysed by poly(ribitol-phosphate) beta-N-acetylglucosaminyltransferase: Sros_0992, Sros_8518.

Other genes on the map
Sros_3414: Transcriptional regulator-like protein [K01005; EC 2.7.8.-]
Sros_6456: Transcriptional regulator-like protein [K01005; EC 2.7.8.-]
Sros_9275: Transcriptional regulator-like protein [K01005; EC 2.7.8.-]
Sros_8597: N-acetylglucosaminyldiphosphoundecaprenolN-acety l-beta-D-mannosaminyltransferase
